Gluconeogenesis in Desulfonauticus submarinus

Class: Carbohydrate biosynthesis. Proteins placed by automatic annotation (unreviewed entries).

Member: pyruvate, water dikinase (EC 2.7.9.2). Genes: SAMN04488516_10340 (A0A1H0CGC9), SAMN04488516_10740 (A0A1H0EAM7), SAMN04488516_11238 (A0A1H0FGP7)
  pyruvate + ATP + H2O = phosphoenolpyruvate + AMP + phosphate + 2 H(+) [RHEA:11364]
Member: triose-phosphate isomerase (EC 5.3.1.1). Genes: tpiA (SAMN04488516_101110, A0A1G9ZQV9)
  D-glyceraldehyde 3-phosphate = dihydroxyacetone phosphate [RHEA:18585]
